Phytoene biosynthesis in Williamsia sterculiae

Class: Carotenoid biosynthesis. Proteins placed by automatic annotation (unreviewed entries).

Other members. Genes: SAMN05445060_3650 (A0A1N7H738)
